Organism: Mus musculus (translated from human by orthology)
Evidence: text mining, prediction, high-throughput screens or automatic expansion of pathway diagrams; not curated as such by hand

Text-mined or predicted regulation:
- Transcription factors without a cited paper, each regulates transcription of [this gene product]: Cebpa, Ctcf, Egr1, Fos, Gata3, Hnf4a, Mitf, Sox2, Stat1 [PAZAR, DoRothEA confidence D]; Foxj2 [ReMap, DoRothEA confidence D]; Spi1 [ENCODE-proximal]

Target: Pmfbp1
Identifier: Q9WVQ0
Protein name: Polyamine-modulated factor 1-binding protein 1